Butanoate metabolism in Trichococcus ilyis
Subsystem of EMBL GEMs Trichococcus ilyis, a genome-scale metabolic model of Trichococcus ilyis. It holds 3 reactions and 2 genes.
The model file names no subsystems; reactions are grouped by the subsystem or pathway that their identifiers have in BiGG, VMH, KEGG or MetaCyc, so a group may be only a fragment of its pathway.

1. Butyrate kinase, EC 2.7.2.7
   ATP + Butyrate (n-C4:0) → ADP + Butanoyl phosphate  (cytosol)

2. Phosphate butyryltransferase, EC 2.3.1.19
   Butanoyl-CoA + Phosphate ⇌ CoA + Butanoyl phosphate  (cytosol)
   Genes: WP_068621363.1

3. HCO3 equilibration reaction, EC 4.2.1.1
   CO2 + H2O ⇌ H+ + Bicarbonate  (cytosol)
   Genes: WP_068623166.1 (can also be spontaneous)